Organism: Carpinus fangiana
Source: MapMan bin assignment (PLAZA 5.0)

Genes assigned to this bin (2):
- Cfa016743
- Cfa022822

MapMan bin: Protein modification > lipidation > glycophosphatidylinositol (GPI) anchor addition > GPI pre-assembly > GPI N-acetylglucosamine transferase complex > component PIG-Q
Identifier: 18.3.4.1.1.5
Parent bin: Protein modification > lipidation > glycophosphatidylinositol (GPI) anchor addition > GPI pre-assembly > GPI N-acetylglucosamine transferase complex
